Pathway: Biosynthesis of various antibiotics - Streptomyces lavendulae subsp. lavendulae
KEGG pathway slx00998
Organism: Streptomyces lavendulae subsp. lavendulae (Prokaryotes > Bacteria > Actinomycetota > Streptomyces)
Projected from a reference pathway through KEGG orthologs, so not all of it need apply to this organism.
Class: Metabolism > Biosynthesis of other secondary metabolites

## Reactions
  Anthraniloyl-CoA => 2-Methylquinolin-4-ol. Anthraniloyl-CoA + 2 Malonyl-CoA <=> 2-Methylquinolin-4-ol + 3 CO2 + 3 CoA (R12049, EC 2.3.1.-). Catalysed by acyl carrier protein: acpP (SLAV_10435), acpM (SLAV_25320).
  1-Deoxypentalenate => Pentalenate. 1-Deoxypentalenate + Reduced ferredoxin + Oxygen <=> Pentalenate + Oxidized ferredoxin + H2O (R10158, EC 1.14.15.11). Catalysed by pentalenic acid synthase: SLAV_33310.
  O-Phospho-L-serine => N-[(2S)-2-Amino-2-carboxyethyl]-L-glutamate. O-Phospho-L-serine + L-Glutamate <=> N-[(2S)-2-Amino-2-carboxyethyl]-L-glutamate + Orthophosphate (R11705, EC 2.5.1.140). Catalysed by N-(2-amino-2-carboxyethyl)-L-glutamate synthase: sbnA2 (SLAV_10455).
